L-methionine salvage cycle II (plants)

Organism: Hordeum vulgare subsp. vulgare
Source: BarleyCyc enzyme list, placed on PMN pathways by enzyme name (computationally predicted pathway/genome database)

Reaction steps:
[S-adenosyl-L-methionine biosynthesis]
1. ATP + L-methionine + H2O => S-adenosyl-L-methionine + phosphate + diphosphate (EC 2.5.1.6; S-ADENMETSYN-RXN)
   enzyme: methionine adenosyltransferase, encoded by HORVU.MOREX.r3.6HG0574540, HORVU.MOREX.r3.6HG0601540, HORVU.MOREX.r3.6HG0601630, HORVU.MOREX.r3.6HG0601660
2. S-adenosyl-L-methionine => H+ + S-methyl-5'-thioadenosine + 1-aminocyclopropane-1-carboxylate (EC 4.4.1.14; 4.4.1.14-RXN)
   enzyme: 1-aminocyclopropane-1-carboxylate synthase, encoded by HORVU.MOREX.r3.7HG0644540, HORVU.MOREX.r3.4HG0339160, HORVU.MOREX.r3.2HG0186480, HORVU.MOREX.r3.3HG0236450
[S-methyl-5'-thioadenosine degradation I]
3. S-methyl-5'-thioadenosine + H2O => 5-(methylsulfanyl)-D-ribose + adenine (EC 3.2.2.9, 3.2.2.16; METHYLTHIOADENOSINE-NUCLEOSIDASE-RXN)
   enzyme: 5'-methylthioadenosine nucleosidase, encoded by HORVU.MOREX.r3.7HG0643520, HORVU.MOREX.r3.7HG0638550, HORVU.MOREX.r3.3HG0248990
4. ATP + 5-(methylsulfanyl)-D-ribose => H+ + ADP + S-methyl-5-thio-α-D-ribose 1-phosphate (EC 2.7.1.100; 5-METHYLTHIORIBOSE-KINASE-RXN)
   enzyme: MTR kinase, encoded by HORVU.MOREX.r3.2HG0212900
[S-methyl-5-thio-α-D-ribose 1-phosphate degradation I]
5. S-methyl-5-thio-α-D-ribose 1-phosphate => 5-(methylsulfanyl)-ribulose 1-phosphate (EC 5.3.1.23; 5.3.1.23-RXN)
   enzyme: 5-methylthioribose-1-phosphate isomerase, encoded by HORVU.MOREX.r3.4HG0345380
6. 5-(methylsulfanyl)-ribulose 1-phosphate => 5-(methylsulfanyl)-2,3-dioxopentyl 1-phosphate + H2O (EC 4.2.1.109; R145-RXN)
   enzyme: methylthioribulose-1-phosphate dehydratase, encoded by HORVU.MOREX.r3.5HG0446870, HORVU.MOREX.r3.3HG0232210
7. 5-(methylsulfanyl)-2,3-dioxopentyl 1-phosphate => H+ + 2-hydroxy-5-(methylsulfanyl)-3-oxopent-1-enyl 1-phosphate (EC 5.3.2.5; R82-RXN)
   no enzyme is linked to this step in the database
8. 2-hydroxy-5-(methylsulfanyl)-3-oxopent-1-enyl 1-phosphate + H2O => 1,2-dihydroxy-5-(methylsulfanyl)pent-1-en-3-one + phosphate (EC 3.1.3.87; R83-RXN)
   no enzyme is linked to this step in the database
9. 1,2-dihydroxy-5-(methylsulfanyl)pent-1-en-3-one + dioxygen => H+ + 4-(methylsulfanyl)-2-oxobutanoate + formate (EC 1.13.11.54; R147-RXN)
   enzyme: 1,2-dihydroxy-5-(methylthio)pent-1-en-3-one:oxygen oxidoreductase (formate-forming), encoded by HORVU.MOREX.r3.4HG0402160, HORVU.MOREX.r3.1HG0083970
10. 2-oxoglutaramate + L-methionine <=> L-glutamine + 4-(methylsulfanyl)-2-oxobutanoate (EC 2.6.1; RXN-15650)
   enzyme: 2-oxo-4-methylthiobutanoate-glutamine aminotransferase, encoded by HORVU.MOREX.r3.5HG0486070, HORVU.MOREX.r3.1HG0044640
11. 2-oxoglutaramate + H2O => 2-oxoglutarate + ammonium (EC 3.5.1.3, 3.5.1.111; RXN-13072)
   no enzyme is linked to this step in the database

Genes (19): HORVU.MOREX.r3.6HG0574540, HORVU.MOREX.r3.6HG0601540, HORVU.MOREX.r3.6HG0601630, HORVU.MOREX.r3.6HG0601660, HORVU.MOREX.r3.7HG0644540, HORVU.MOREX.r3.4HG0339160, HORVU.MOREX.r3.2HG0186480, HORVU.MOREX.r3.3HG0236450, HORVU.MOREX.r3.7HG0643520, HORVU.MOREX.r3.7HG0638550, HORVU.MOREX.r3.3HG0248990, HORVU.MOREX.r3.2HG0212900, HORVU.MOREX.r3.4HG0345380, HORVU.MOREX.r3.5HG0446870, HORVU.MOREX.r3.3HG0232210, HORVU.MOREX.r3.4HG0402160, HORVU.MOREX.r3.1HG0083970, HORVU.MOREX.r3.5HG0486070, HORVU.MOREX.r3.1HG0044640

Identifier: PWY-7270
Synonyms: 5'-methylthioadenosine cycle; superpathway of L-methionine recycling (plants); MTA cycle; Yang cycle
Pathway class: L-methionine Salvage
Sub-pathways: S-methyl-5-thio-α-D-ribose 1-phosphate degradation I; S-methyl-5'-thioadenosine degradation I; S-adenosyl-L-methionine biosynthesis
Linked pathways: S-adenosyl-L-methionine -> spermidine biosynthesis I -> spermine biosynthesis; 1-aminocyclopropane-1-carboxylate -> ethylene biosynthesis I (plants)
Evidence in the reference record: experimental
References: PMID 19946895, 20345605

Summary (from the reference record of this pathway):
The biosynthesis of several important metabolites involves the consumption of L-methionine through the utilization of S-adenosyl-L-methionine (SAM), in a reaction that releases S-methyl-5'-thioadenosine (MTA). These metabilites include polyamines (see spermine biosynthesis, spermidine biosynthesis I and aminopropylcadaverine biosynthesis), ethene (see ethylene biosynthesis I (plants)), and bacterial auto-inducers (see autoinducer AI-1 biosynthesis). S-methyl-5'-thioadenosine is a strong inhibitor of polyamine biosynthesis and transmethylation reactions, and its concentration is tightly regulated through the methionine salvage cycle, where MTA is recycled through a series of reactions back to L-methionine. The methionine salvage pathway, also called the Yang cycle, is present with some variations in all types of organisms [PMID 19946895] (Escherichia coli is a notorious exception). It has been partially characterized from a number of organisms, including bacteria [PMID 8227039, 7852397, 8694776, 9880484, 11371200], plants, yeast [PMID 3906034], protozoal parasites [PMID 8585735, 11443076] and rat [PMID 7007366, 7068632, 7852397]. The pathway was best studied in the Gram-negative bacterium Klebsiella pneumoniae. While most of the pathway is conserved among all organisms, several variants exist that differ in the initial steps of the pathway, between S-methyl-5'-thioadenosine (MTA) and 5-methylthioribulose 1-phosphate (MTRP). These variants, describing bacteria and plants, higher eukaryotes, and protozoa, are described by several pathways under S-methyl-5'-thioadenosine Degradation. This metabolic differences in the early steps of the methionine salvage pathway are being exploited for developing new drugs targeted against pathogenic microorganisms [PMID 2854458, 2153115, 1929327]. Several variants of the methionine salvage cycle are available in MetaCyc. The pathway shown here operates in plants and includes a reaction leading to ethene biosynthesis. About This Pathway The pathway shown here depicts the formation of MTA by the production of ethene, although MTA is also formed during the biosynthesis of other compounds, such polyamines (as described in L-methionine salvage cycle I (bacteria and plants)) and phytosiderophores (as described in 2'-deoxymugineic acid phytosiderophore biosynthesis). The pathway was discovered in plants by Baur and Yang while studying ethylene biosynthesis in apple fruit tissue. They noticed that although initial methionine quantities were only sufficient for the production of ethylene for a few hours, ethylene was being produced for months. Since no volatile sulfur was detected, they had concluded that the methionine pool had to be replenished during ethylene production. Indeed, the pathway plays an important role in plants by preventing the depletion of methionine pools during times of ethylene production. When 1-aminocyclopropane-1-carboxylate is siphoned off to produce ethylene, the methylthio group of S-methyl-5'-thioadenosine (MTA) is recycled to methionine via this pathway. Unlike in higher eukaryotes, where the recycling of MTA to methionine starts with phosphorolytic cleavage by EC 2.4.2.28, S-methyl-5′-thioadenosine phosphorylase to yield S-methyl-5-thio-α-D-ribose 1-phosphate, in most bacteria and plants this conversion is achieved by the action of two enzymes - EC 3.2.2.16, methylthioadenosine nucleosidase and EC 2.7.1.100, S-methyl-5-thioribose kinase, via the intermediate S-methyl-5-thio-D-ribose [PMID 8694776, 10574451] (see S-methyl-5'-thioadenosine degradation I). Once S-methyl-5-thio-α-D-ribose 1-phosphate is formed, it is recycled back to L-methionine in 6 steps, comprising an isomerase, a dehydratase, an enolase, a phosphatase, an oxygenase, and a transaminase. The last enzyme, a glutamine-dependent transaminase, produces the byproduct 2-oxoglutaramate, which is believed to be toxic. Thus an additional enzyme, an ω-amidase that converts the latter to 2-oxoglutarate, is also considered a part of the pathway [PMID 24837359]. A note about EC 1.13.11.54, acireductone dioxygenase [iron(II)-requiring] The reaction catalyzed by EC 1.13.11.54, acireductone dioxygenase [iron(II)-requiring], can occur non-enzymatically in the presence of air. It is yet unknown whether the non-enzymatic reaction occurs in vivo [PMID 7852397]. If the enzyme that usually catalyzes this reaction binds a Ni2+ instead of Fe2+, it catalyzes a different reaction (EC 1.13.11.53, acireductone dioxygenase (Ni2+-requiring)), forming a shunt of the methionine salvage pathway (see 3-methylthiopropanoate biosynthesis) [PMID 7852397, 9880484, 11371200]. While the purpose of this shunt is yet unknown, it has been suggested that it may provide a mechanism for regulating L-methionine levels in vivo [PMID 11371200].
